Thermosynechococcus sp. HY596

Carbohydrate-active enzymes of this genome, by CAZy family (locus or protein name [GenBank protein]).
Taxonomy ID: 3058430
Lineage: cellular organisms; Bacteria; Bacillati; Cyanobacteriota/Melainabacteria group; Cyanobacteriota; Cyanophyceae; Acaryochloridales; Thermosynechococcaceae; Thermosynechococcus; unclassified Thermosynechococcus
Glycoside Hydrolases (GH) in 14 proteins; GlycosylTransferases (GT) in 58 proteins; Carbohydrate Esterases (CE) in 4 proteins; Carbohydrate-Binding Modules (CBM) in 1 proteins

GH3
  QYC28_11615 [WKT83445.1]
GH10
  QYC28_02885 [WKT84285.1]
GH23
  QYC28_01220 [WKT83962.1]
GH38
  QYC28_00645 [WKT83852.1]
GH57
  QYC28_03365 [WKT84375.1]
  QYC28_04790 [WKT84645.1]
  QYC28_10845 [WKT85068.1]
GH77
  QYC28_12150 (MalQ) [WKT83546.1]
GH102
  QYC28_01385 [WKT83995.1]
GH104
  QYC28_09665 [WKT83086.1]
GH116
  QYC28_08755 [WKT82913.1]
GH176
  QYC28_07850 [WKT82740.1]
GHnc
  QYC28_05795 [WKT84834.1]
GT2
  QYC28_02380 [WKT84187.1]
  QYC28_00530 [WKT83831.1]
  QYC28_00175 [WKT83767.1]
  QYC28_04640 [WKT84618.1]
  QYC28_06755 [WKT82534.1]
  QYC28_11270 [WKT83382.1]
  QYC28_07525 [WKT82679.1]
  QYC28_01490 [WKT85014.1]
  QYC28_00170 [WKT83766.1]
  QYC28_03045 [WKT84313.1]
  QYC28_06120 [WKT84894.1]
  QYC28_09175 [WKT82993.1]
  QYC28_07515 [WKT82677.1]
  QYC28_01455 [WKT84009.1]
  QYC28_08480 [WKT82861.1]
  QYC28_09635 [WKT83081.1]
  QYC28_01485 [WKT84014.1]
  QYC28_03135 [WKT84331.1]
GT4
  QYC28_05935 [WKT84860.1]
  QYC28_03635 [WKT84427.1]
  QYC28_09080 [WKT82975.1]
  QYC28_09155 (fragment) [WKT82989.1]
  QYC28_09145 [WKT82988.1]
  QYC28_13015 [WKT83711.1]
  QYC28_11175 (fragment) [WKT85069.1]
  QYC28_03110 [WKT84326.1]
  QYC28_00445 [WKT83815.1]
  QYC28_09135 (fragment) [WKT82986.1]
  QYC28_09125 [WKT82984.1]
  QYC28_09105 [WKT82980.1]
  QYC28_00690 [WKT83860.1]
  QYC28_05940 [WKT84861.1]
  QYC28_11640 [WKT83450.1]
GT4+GT41
  QYC28_00145 [WKT83761.1]
GT5
  QYC28_12430 (GlgA) [WKT83600.1]
GT9
  QYC28_04070 [WKT84512.1]
GT11
  QYC28_01495 [WKT84015.1]
GT19
  QYC28_00500 (LpxB) [WKT83825.1]
GT21
  QYC28_02715 [WKT84252.1]
GT26
  QYC28_08875 [WKT82935.1]
  QYC28_03830 [WKT84466.1]
GT28
  QYC28_07595 (MurG) [WKT82692.1]
GT35
  QYC28_05295 [WKT84739.1]
  QYC28_02125 [WKT84137.1]
  QYC28_07805 (GlgP) [WKT82732.1]
GT39
  QYC28_12695 [WKT83651.1]
GT41
  QYC28_11190 [WKT83369.1]
GT51
  QYC28_06320 [WKT85040.1]
  QYC28_07885 [WKT82747.1]
GT119
  QYC28_01815 (RodA) [WKT84078.1]
  QYC28_05900 (RodA) [WKT84853.1]
  QYC28_03745 [WKT84449.1]
GT121
  QYC28_04410 [WKT84577.1]
GT122
  QYC28_09085 (fragment) [WKT82976.1]
GTnc
  QYC28_10085 [WKT83162.1]
  QYC28_01500 [WKT84016.1]
  QYC28_00675 (PseG) [WKT83857.1]
CE4
  QYC28_04240 [WKT84545.1]
  QYC28_09690 [WKT83091.1]
CE9
  QYC28_05375 (NagA) [WKT84752.1]
CE11
  QYC28_07485 (LpxC) [WKT82671.1]
CBM48+GH13
  QYC28_12995 (GlgB) [WKT83708.1]